Organism: Homo sapiens

Predicted complexes listed under this subunit:
- SH2B3, [this subunit] [hu.MAP3]
- TSC22D2, TTL, NRBP2, [this subunit] [hu.MAP]
- TSC22D2, NRBP2, [this subunit], WNK2 [hu.MAP]
- TSC22D2, WNK3, NRBP2, [this subunit] [hu.MAP]
- TSC22D2, NRBP2, NRBP1, [this subunit] [hu.MAP]
- TSC22D2, TSC22D3, NRBP2, [this subunit] [hu.MAP]
- TSC22D2, TSC22D1, NRBP2, [this subunit] [hu.MAP]
- TSC22D2, TSC22D1, TSC22D3, SH2B3, [this subunit] [hu.MAP3]
- TSC22D2, TSC22D1, TTL, WNK3, NRBP2, [this subunit] [hu.MAP]
- TSC22D2, TSC22D1, TSC22D3, NRBP2, NRBP1, [this subunit] [hu.MAP2]
- TSC22D2, TSC22D1, TSC22D3, NRBP2, SH2B3, [this subunit] [hu.MAP3]
- TSC22D2, TSC22D1, TSC22D3, CA10, NRBP2, SH2B3, [this subunit] [hu.MAP3]
- TSC22D2, MYO7A, TSC22D1, TSC22D3, NRBP2, NRBP1, SH2B3, [this subunit] [hu.MAP3]
- TSC22D2, TSC22D1, TTL, TSC22D3, WNK3, NRBP2, NRBP1, [this subunit], WNK2 [hu.MAP]
- TSC22D2, MYO7A, TSC22D1, TSC22D3, CA10, NRBP2, NRBP1, SH2B3, [this subunit] [hu.MAP3]
- NRG2, TSC22D2, TSC22D1, C1QL3, TSC22D3, WNK3, NRBP2, NRBP1, SH2B3, [this subunit] [hu.MAP3]

Subunit: TSC22D4